Protein lipoylation via endogenous pathway in Winogradskyella wandonensis

Class: Protein modification. Proteins placed by automatic annotation (unreviewed entries).

Sub-pathway: protein N(6)-(lipoyl)lysine from octanoyl-[acyl-carrier-protein]
Step 1 of 2: lipoyl(octanoyl) transferase (EC 2.3.1.181). Genes: lipB (DFQ05_2482, A0A4R1KKH0)
  octanoyl-[ACP] + L-lysyl-[protein] = N(6)-octanoyl-L-lysyl-[protein] + holo-[ACP] + H(+) [RHEA:17665]
Step 2 of 2: lipoyl synthase (EC 2.8.1.8). Genes: lipA (DFQ05_1079, A0A4R1KQG9)
  [[Fe-S] cluster scaffold protein carrying a second [4Fe-4S](2+) cluster] + N(6)-octanoyl-L-lysyl-[protein] + 2 oxidized [2Fe-2S]-[ferredoxin] + 2 S-adenosyl-L-methionine + 4 H(+) = [[Fe-S] cluster scaffold protein] + N(6)-[(R)-dihydrolipoyl]-L-lysyl-[protein] + 4 Fe(3+) + 2 hydrogen sulfide + 2 5'-deoxyadenosine + 2 L-methionine + 2 reduced [2Fe-2S]-[ferredoxin] [RHEA:16585]
